Organism: Candidatus Sodalis pierantonii str. SOPE. Proteins placed by automatic annotation (unreviewed entries).

Sub-pathway: XMP from xanthine
Step 1 of 1: xanthine phosphoribosyltransferase (EC 2.4.2.22); hypoxanthine phosphoribosyltransferase (EC 2.4.2.8). Genes: gpt (SOPEG_0809, W0HHS1)
  XMP + diphosphate = xanthine + 5-phospho-alpha-D-ribose 1-diphosphate [RHEA:10800]
  IMP + diphosphate = hypoxanthine + 5-phospho-alpha-D-ribose 1-diphosphate [RHEA:17973]
  GMP + diphosphate = guanine + 5-phospho-alpha-D-ribose 1-diphosphate [RHEA:25424]

Pathway: XMP biosynthesis via salvage pathway (purine metabolism) in Candidatus Sodalis pierantonii str. SOPE.
